Organism: Williamsia limnetica. Proteins placed by automatic annotation (unreviewed entries).

Member: enoyl-[acyl-carrier-protein] reductase (NADH) (EC 1.3.1.9). Genes: DFR67_101364 (A0A318RW77)
  a 2,3-saturated acyl-[ACP] + NAD(+) = a (2E)-enoyl-[ACP] + NADH + H(+) [RHEA:10240]
  a 2,3-saturated acyl-CoA + NAD(+) = a (2E)-enoyl-CoA + NADH + H(+) [RHEA:18177]
Other members. Genes: DFR67_11662 (A0A318RIS0), DFR67_106135 (A0A318RIT2), DFR67_110103 (A0A318RJ00)

Pathway: mycolic acid biosynthesis (lipid metabolism) in Williamsia limnetica.
